A KEGG organism pathway
Organism: Sinorhizobium medicae (Prokaryotes > Bacteria > Alphaproteobacteria > Sinorhizobium)
Genes are placed on KEGG's reference pathway by orthology. The organism may not use every step.

Interactions and regulation:
- Key: -> activation, -| inhibition, => induced expression, =| repressed expression, --- binding, -+- dissociation, ..> indirect effect, -/- lost interaction, ... state change.
- Smed_3248 [ptsH] -> Smed_3249 [manXa] (phosphorylation)
- Smed_3249 [manXa] is linked to D-Mannose 6-phosphate (relation type not given)
- D-Mannose is linked to Smed_3249 [manXa] (relation type not given)
- Nitrogen is linked to Smed_0013 [ptsN] (relation type not given)

Genes:
- Smed_3248: Phosphotransferase system, phosphocarrier protein HPr [K02784]
- Smed_3249: PTS system fructose subfamily IIA component [K02793; EC 2.7.1.191]
- Smed_2503: PTSINtr with GAF domain, PtsP [K08484; EC 2.7.3.9]
- Smed_0013: PTS IIA-like nitrogen-regulatory protein PtsN [K02806; EC 2.7.1.-]

Name of this pathway: Phosphotransferase system (PTS) - Sinorhizobium medicae
KEGG pathway smd02060
Class: Environmental Information Processing > Membrane transport
